Pathway: Sulfur metabolism - Saccharobesus litoralis
KEGG pathway cate00920
Organism: Saccharobesus litoralis (Prokaryotes > Bacteria > other Gammaproteobacteria > Saccharobesus)
Derived from the reference map by orthology, which does not show that the pathway is active here.
Class: Metabolism > Energy metabolism

## Assimilatory sulfate reduction, sulfate => H2S (module M00176, complete in this genome)
1) Sulfate <=> Adenylyl sulfate. ATP + Sulfate <=> Diphosphate + Adenylyl sulfate (R00529, EC 2.7.7.4). Catalysed by sulfate adenylyltransferase subunit 1: C2869_09990; sulfate adenylyltransferase subunit 2: C2869_09980.
2) Adenylyl sulfate => 3'-Phosphoadenylyl sulfate. ATP + Adenylyl sulfate <=> ADP + 3'-Phosphoadenylyl sulfate (R00509, EC 2.7.1.25). Catalysed by adenylylsulfate kinase: cysC (C2869_10000).
3) 3'-Phosphoadenylyl sulfate => Sulfite. Thioredoxin + 3'-Phosphoadenylyl sulfate <=> Thioredoxin disulfide + Sulfite + Adenosine 3',5'-bisphosphate (R02021, EC 1.8.4.8). Catalysed by phosphoadenosine phosphosulfate reductase: C2869_18950.
4) Sulfite <=> Hydrogen sulfide. Hydrogen sulfide + 3 NADP+ + 3 H2O <=> Sulfite + 3 NADPH + 3 H+ (R00858, EC 1.8.1.2). Catalysed by sulfite reductase (NADPH) flavoprotein alpha-component: C2869_18940; sulfite reductase (NADPH) hemoprotein beta-component: C2869_18945.

## Cysteine biosynthesis, serine => cysteine (module M00021, complete in this genome)
1) L-Serine => O-Acetyl-L-serine. L-Serine + Acetyl-CoA <=> O-Acetyl-L-serine + CoA (R00586, EC 2.3.1.30). Catalysed by serine O-acetyltransferase: cysE (C2869_13970).
2) O-Acetyl-L-serine + Hydrogen sulfide => L-Cysteine. O-Acetyl-L-serine + Hydrogen sulfide <=> L-Cysteine + Acetate (R00897, EC 2.5.1.47). Catalysed by cysteine synthase: cysK (C2869_05545).

## Further reactions
3'-Phosphoadenylyl sulfate => Adenylyl sulfate. 3'-Phosphoadenylyl sulfate + H2O <=> Adenylyl sulfate + Orthophosphate (R00508, EC 3.1.3.7). Catalysed by 3'(2'), 5'-bisphosphate nucleotidase: cysQ (C2869_20695).
O-Succinyl-L-homoserine + Hydrogen sulfide => Succinate + L-Homocysteine. O-Succinyl-L-homoserine + Hydrogen sulfide <=> L-Homocysteine + Succinate (R01288, EC 2.5.1.48). Catalysed by cystathionine gamma-synthase: metB (C2869_08585).
Thiosulfate => Sulfite. Thiosulfate + Cyanide ion <=> Sulfite + Thiocyanate (R01931, EC 2.8.1.1). Catalysed by thiosulfate sulfurtransferase: C2869_20680.
L-Homoserine => O-Succinyl-L-homoserine. Succinyl-CoA + L-Homoserine <=> CoA + O-Succinyl-L-homoserine (R01777, EC 2.3.1.46). Catalysed by homoserine O-succinyltransferase/O-acetyltransferase: C2869_01305.

## Modules complete in this genome
Cysteine biosynthesis, serine => cysteine (M00021)
Assimilatory sulfate reduction, sulfate => H2S (M00176)
